Aromatic amino acid biosynthesis in Gemmata obscuriglobus DSM 5831

Genome GCF_003149495.1 (Planctomycetota); 18 of 23 orthologous groups present.

- AroGA, 3-deoxy-D-arabino-heptulosonate 7-phosphate (DAHP) synthase (COG2876; EC 2.5.1.54): C1280_RS04150 (WP_010047574.1, 343 aa), C1280_RS29250 (WP_010043491.1, 337 aa)
- AroG1, 3-deoxy-D-arabino-heptulosonate 7-phosphate (DAHP) synthase (COG0722; EC 2.5.1.54): C1280_RS15985 (WP_029601219.1, 362 aa)
- AroB, 3-dehydroquinate synthetase (COG0337; EC 4.2.3.4): C1280_RS24595 (WP_109571198.1, 364 aa)
- AroD, 3-dehydroquinate dehydratase (COG0710; EC 4.2.1.10): C1280_RS20120 (WP_010037881.1, 520 aa)
- AroE, Shikimate 5-dehydrogenase (COG0169; EC 1.1.1.25): C1280_RS20120 (WP_010037881.1, 520 aa)
- AroK, Shikimate kinase (COG0703; EC 2.7.1.71): C1280_RS20115 (WP_033198093.1, 187 aa)
- AroA, 5-enolpyruvylshikimate-3-phosphate synthase (COG0128; EC 2.5.1.19): C1280_RS00925 (WP_010052844.1, 436 aa)
- AroC, Chorismate synthase (COG0082; EC 4.2.3.5): C1280_RS21030 (WP_010048250.1, 385 aa)
- PheA, Chorismate mutase (COG1605; EC 5.4.99.5): C1280_RS04145 (WP_010047571.1, 377 aa)
- PheA2, Prephenate dehydratase (COG0077; EC 4.2.1.51): C1280_RS04145 (WP_010047571.1, 377 aa)
- TyrA, Prephenate dehydrogenase (COG0287; EC 1.3.1.12): C1280_RS16495 (WP_010048201.1, 281 aa)
- TrpE, Anthranilate/para-aminobenzoate synthases component I (COG0147): C1280_RS17080 (WP_109571065.1, 498 aa), C1280_RS26085 (WP_010034549.1, 500 aa)
- PabA, Anthranilate/para-aminobenzoate synthase component II (glutamine amidotransferase) (COG0512): C1280_RS32710 (WP_010037657.1, 199 aa)
- TrpD, Anthranilate phosphoribosyltransferase glycosyltransferase domain (COG0547; EC 2.4.2.18): C1280_RS35755 (WP_162542193.1, 345 aa)
- TrpF, Phosphoribosylanthranilate isomerase (COG0135; EC 5.3.1.24): C1280_RS04450 (WP_010045617.1, 217 aa)
- TrpC, Indole-3-glycerol phosphate synthase (COG0134; EC 4.1.1.48): C1280_RS23770 (WP_010046434.1, 266 aa)
- TrpA, Tryptophan synthase alpha chain (COG0159; EC 4.2.1.20): C1280_RS37055 (WP_109571426.1, 267 aa)
- TrpB, Tryptophan synthase beta chain (COG0133; EC 4.2.1.20): C1280_RS00655 (WP_029601371.1, 405 aa)
Not found in this genome: AroG2 (COG3200), AroQ (COG0757), AroK2 (COG1685), AroH (COG4401), TrpB2 (COG1350)
